Organism: Davidia involucrata
Source: MapMan bin assignment (PLAZA 5.0)

Genes assigned to this bin (3):
- Dinv43747
- Dinv32413
- Dinv28502

MapMan bin: Protein homeostasis > ubiquitin-proteasome system > ubiquitin-fold protein conjugation > URM conjugation > ubiquitin-fold protein (URM1)
Identifier: 19.2.2.7.1
Parent bin: Protein homeostasis > ubiquitin-proteasome system > ubiquitin-fold protein conjugation > URM conjugation
